# Sp_011410_jgxg targets

Organism: Spinacia oleracea
Source: PlantRegMap
Method: promoter scan with the factor's binding motif, no further support

Genes with the motif in their promoter (199):
Sp_000980_azwd, Sp_001280_ojoj, Sp_001290_whwg, Sp_003560_jnme, Sp_004910_xtff, Sp_005310_ehmp, Sp_005331z207, Sp_005331z208, Sp_005340_nkex, Sp_005341z240, Sp_005341z241, Sp_005341z265, Sp_005351z307, Sp_005351z308, Sp_005351z369, Sp_005351z370, Sp_006120_zdwf, Sp_007721z450, Sp_008660_oskq, Sp_012371z614, Sp_012620_rwcq, Sp_013260_kgki, Sp_013421z662, Sp_016251z734, Sp_016871z755,
Sp_016891z758, Sp_019520_fxdw, Sp_020231z843, Sp_020360_qhxr, Sp_020390_amdg, Sp_024971z970, Sp_027161z1034, Sp_032570_kzus, Sp_032971z1187, Sp_034161z1278, Sp_035760_tsxw, Sp_036880_sguj, Sp_036890_xghz, Sp_038360_zrjt, Sp_038760_quod, Sp_038830_xzra, Sp_039590_pigj, Sp_041091z1528, Sp_043830_rruy, Sp_046620_jzqw, Sp_046680_nwqq, Sp_047090_yrpy, Sp_056530_tenc, Sp_058530_tcwo, Sp_062190_dcwx,
Sp_062970_esie, Sp_063020_wymz, Sp_066151z2333, Sp_070161z2441, Sp_073620_gpyn, Sp_074620_yzjj, Sp_075800_prei, Sp_077001z2677, Sp_077110_fsdj, Sp_080560_hncm, Sp_083461z2942, Sp_084690_wado, Sp_084751z3002, Sp_088300_ruhy, Sp_090271z3174, Sp_090491z3189, Sp_091030_foyo, Sp_093491z3344, Sp_097100_rpwg, Sp_105200_smra, Sp_107261z3948, Sp_107380_cotx, Sp_110990_oyjz, Sp_111021z4163, Sp_111580_xngn,
Sp_117920_sfpa, Sp_117931z4486, Sp_118160_cfea, Sp_118780_oaqp, Sp_119261z4530, Sp_119870_ogtc, Sp_123320_jmqe, Sp_124420_nxsk, Sp_124461z4713, Sp_124470_tihn, Sp_132000_neim, Sp_134661z5141, Sp_140040_zifj, Sp_140060_yefm, Sp_140420_ohiu, Sp_145620_xmrs, Sp_146171z5677, Sp_148131z5769, Sp_149120_xizk, Sp_150300_wirq, Sp_153610_meja, Sp_154911z6171, Sp_155351z6197, Sp_158870_jhnf, Sp_160610_gwhw,
Sp_163251z6745, Sp_167271z7314, Sp_167271z7315, Sp_168381z7395, Sp_171651z7626, Sp_172521z7721, Sp_173621z7793, Sp_173670_rmyf, Sp_173921z7813, Sp_174461z7900, Sp_178280_kgaf, Sp_179470_iwtz, Sp_180230_wnax, Sp_180911z8399, Sp_182341z8530, Sp_182750_hxik, Sp_183121z8574, Sp_183961z8745, Sp_183980_psck, Sp_184121z8872, Sp_185870_qqeu, Sp_187071z9115, Sp_187951z9211, Sp_187961z9222, Sp_187961z9223,
Sp_188791z9311, Sp_190351z9610, Sp_190351z9611, Sp_190361z9624, Sp_192441z9824, Sp_193430_xucf, Sp_195641z10263, Sp_199571z10802, Sp_199591z10884, Sp_199600_jmue, Sp_199601z10908, Sp_201780_aapk, Sp_202921z11264, Sp_202921z11365, Sp_202921z11403, Sp_202921z11433, Sp_202931z11469, Sp_202931z11470, Sp_203111z11515, Sp_204681z11821, Sp_205411z11921, Sp_207801z12235, Sp_207801z12236, Sp_207811z12265, Sp_208031z12506,
Sp_208031z12543, Sp_208041z12625, Sp_208041z12626, Sp_208161z12981, Sp_208170_amtk, Sp_208211z13255, Sp_208211z13272, Sp_208231z13315, Sp_208231z13322, Sp_208231z13423, Sp_208231z13446, Sp_208231z13448, Sp_208241z13463, Sp_208251z13523, Sp_208251z13544, Sp_208251z13545, Sp_208251z13601, Sp_208391z13829, Sp_208391z13842, Sp_208391z13846, Sp_208391z13860, Sp_208431z13913, Sp_208441z13999, Sp_208591z14480, Sp_208661z14640,
Sp_208661z14673, Sp_208691z14751, Sp_208731z14814, Sp_208750_xkek, Sp_208751z14840, Sp_208781z14969, Sp_208811z15158, Sp_208821z15179, Sp_208821z15234, Sp_208851z15266, Sp_208951z15469, Sp_208971z15534, Sp_209171z15844, Sp_209231z15938, Sp_209231z15967, Sp_209261z16013, Sp_209311z16133, Sp_209351z16184, Sp_209621z16382, Sp_209621z16383, Sp_209661z16459, Sp_209721z16495, Sp_210220_niwc, Sp_210480_xiqr
